A KEGG organism pathway
Organism: Thalassotalea psychrophila (Prokaryotes > Bacteria > other Gammaproteobacteria > Thalassotalea)
Derived from the reference map by orthology, which does not show that the pathway is active here.
Only part of this genome's gene assignments is listed here.

Reactions:
- D-Glucose 1-phosphate => dTDP-glucose. dTTP + D-Glucose 1-phosphate <=> Diphosphate + dTDP-glucose (R02328, EC 2.7.7.24). Catalysed by glucose-1-phosphate thymidylyltransferase: rfbA (RGQ13_14420).
- dTDP-glucose => dTDP-4-oxo-6-deoxy-D-glucose. dTDP-glucose <=> dTDP-4-oxo-6-deoxy-D-glucose + H2O (R06513, EC 4.2.1.46). Catalysed by dTDP-glucose 4,6-dehydratase: rfbB (RGQ13_14405).

This pathway is Acarbose and validamycin biosynthesis - Thalassotalea psychrophila.
KEGG pathway tpsy00525
Class: Metabolism > Biosynthesis of other secondary metabolites
